One subsystem of 1307414.3 (emmamglass/ProbioticsAndWomensHealth), a genome-scale metabolic model of Vibrio injensis: 8 reactions and 7 genes.
The model file names no subsystems; reactions are grouped by the subsystem or pathway that their identifiers have in BiGG, VMH, KEGG or MetaCyc, so a group may be only a fragment of its pathway.
Identifiers like vch:VC0889 are KEGG genes, often of other species, which seem to stand in for this genome's matching genes.

reaction | equation | compartment | EC | gene rule | PMID
1-Deoxy-D-Xylulose-5-Phosphate Synthase | Pyruvate + H+ + Glyceraldehyde3-phosphate → 1-deoxy-D-xylulose5-phosphate + CO2 | cytosol | 2.2.1.7 | vch:VC0889 | -
Hydroxymethylpyrimidine Kinase (Phosphorylating) | Toxopyrimidine + ATP ⇌ ADP + H+ + 4-Amino-5-phosphomethyl-2-methylpyrimidine | cytosol | 2.7.1.49 | vfl:AL536_11530 | -
Hydroxymethylpyrimidine Phosphokinase | 4-Amino-5-phosphomethyl-2-methylpyrimidine + ATP ⇌ ADP + 4-Amino-2-methyl-5-diphosphomethylpyrimidine | cytosol | 2.7.4.7 | vfl:AL536_11530 | -
Tmp-Ppase | 4-Methyl-5--2-phosphoethyl-thiazole + 4-Amino-2-methyl-5-diphosphomethylpyrimidine + H+ ⇌ PPi + Thiamine phosphate | cytosol | 2.5.1.3 | vfl:AL536_20480 | -
ATP:thiamin-phosphate phosphotransferase | Thiamine phosphate + ATP → ADP + TPP | cytosol | 2.7.4.16 | vfl:AL536_09105 | -
Thiamin Diphosphate Phosphohydrolase | H2O + TPP ⇌ Phosphate + H+ + Thiamine phosphate | cytosol | 3.6.1.15 | vfu:vfu_A00023 or psuu:Psuf_007680 | -
Rxnqt-4191.D | H2O + Thiamine phosphate → Thiamin + Phosphate + H+ | cytosol | 3.1.3.-, 3.1.3.100, 3.1.3.2 | vfu:vfu_A00023 or psuu:Psuf_007680 | -
ATP:thiamine phosphotransferase | ADP + Thiamine phosphate → ATP + Thiamin | cytosol | 2.7.1.89 | vph:VPUCM_1083 | -

Subsystem: Thiamine metabolism